Fatty acid reduction for biolumincescence in Vibrio qinghaiensis

Class: Lipid metabolism. Proteins placed by automatic annotation (unreviewed entries).

Member: long-chain-fatty-acyl-CoA reductase (EC 1.2.1.50). Genes: CCZ37_17830 (A0A223N3Q0)
  a long-chain fatty aldehyde + NADP(+) + CoA = a long-chain fatty acyl-CoA + NADPH + H(+) [RHEA:15437]
Other members. Genes: luxD (CCZ37_17835, A0A223N3A6)
